Nicotinate and nicotinamide metabolism - Thermoproteus tenax
KEGG pathway ttn00760
Organism: Thermoproteus tenax (Prokaryotes > Archaea > Thermoproteota > Thermoproteus)
Genes are placed on KEGG's reference pathway by orthology. The organism may not use every step.
Class: Metabolism > Metabolism of cofactors and vitamins

NAD biosynthesis, aspartate => quinolinate => NAD (module M00115, partly present)
1) L-Aspartate => Iminoaspartate. L-Aspartate + Oxygen <=> Iminoaspartate + Hydrogen peroxide (R00481, EC 1.4.3.16). Catalysed by L-aspartate oxidase: nadB (TTX_0293).
2) Iminoaspartate => Quinolinate. Quinolinate + 2 H2O + Orthophosphate <=> Iminoaspartate + Glycerone phosphate (R04292, EC 2.5.1.72). Catalysed by quinolinate synthase: nadA (TTX_0294).
3) Quinolinate => Nicotinate D-ribonucleotide. Nicotinate D-ribonucleotide + Diphosphate + CO2 <=> Quinolinate + 5-Phospho-alpha-D-ribose 1-diphosphate (R03348, EC 2.4.2.19). Catalysed by nicotinate-nucleotide pyrophosphorylase (carboxylating): nadC (TTX_0292).
4) Nicotinate D-ribonucleotide <=> Deamino-NAD+. ATP + Nicotinate D-ribonucleotide <=> Diphosphate + Deamino-NAD+ (R03005, EC 2.7.7.1). Catalysed by nicotinamide-nucleotide adenylyltransferase: nadM (TTX_0354), TTX_1599.
5) Deamino-NAD+ => NAD+. ATP + Deamino-NAD+ + Ammonia <=> AMP + Diphosphate + NAD+ (R00189, EC 6.3.1.5). Catalysed by NAD+ synthase: nadE1 (TTX_0625), nadE (TTX_1283).

Further reactions
- Nicotinate D-ribonucleotide <=> Nicotinate. Nicotinate D-ribonucleotide + Diphosphate + ADP + Orthophosphate <=> Nicotinate + 5-Phospho-alpha-D-ribose 1-diphosphate + ATP + H2O + H+ (R01724, EC 6.3.4.21). Catalysed by nicotinate phosphoribosyltransferase: pncB (TTX_0495).
- Nicotinate D-ribonucleotide => Nicotinate D-ribonucleoside. Nicotinate D-ribonucleotide + H2O <=> Nicotinate D-ribonucleoside + Orthophosphate (R03346, EC 3.1.3.5). Catalysed by 5'/3'-nucleotidase: surE (TTX_0106), surE (TTX_1384).
- Nicotinamide D-ribonucleotide <=> NAD+. ATP + Nicotinamide D-ribonucleotide <=> Diphosphate + NAD+ (R00137, EC 2.7.7.1). Catalysed by nicotinamide-nucleotide adenylyltransferase: nadM, TTX_1599.
- NAD+ => NADP+. ATP + NAD+ <=> ADP + NADP+ (R00104, EC 2.7.1.23). Catalysed by NAD+ kinase: TTX_0263, ppnK (TTX_1622).
- NAD+ => Nicotinamide. NAD+ + Histone N6-acetyl-L-lysine + H2O <=> Nicotinamide + Histone-L-lysine + O-Acetyl-ADP-ribose + H+ (R10633, EC 2.3.1.286). Catalysed by NAD-dependent protein deacetylase/lipoamidase: TTX_0986, npdA (TTX_1943).
- NAD+ => Nicotinamide. NAD+ + Protein N6-acetyl-L-lysine + H2O <=> Nicotinamide + Protein lysine + O-Acetyl-ADP-ribose + H+ (R10634, EC 2.3.1.286). Catalysed by NAD-dependent protein deacetylase/lipoamidase: TTX_0986, npdA.
- Nicotinamide D-ribonucleotide => Nicotinamide-beta-riboside. Nicotinamide D-ribonucleotide + H2O <=> Nicotinamide-beta-riboside + Orthophosphate (R02323, EC 3.1.3.5). Catalysed by 5'/3'-nucleotidase: surE.
